LPS lipid A biosynthesis in Savagea serpentis

Class: Bacterial outer membrane biogenesis. Proteins placed by automatic annotation (unreviewed entries).

Member: UDP-N-acetylglucosamine diphosphorylase (EC 2.7.7.23); glucosamine-1-phosphate N-acetyltransferase (EC 2.3.1.157). Genes: glmU (IRY55_13080, A0A8J7KM97)
  N-acetyl-alpha-D-glucosamine 1-phosphate + UTP + H(+) = UDP-N-acetyl-alpha-D-glucosamine + diphosphate [RHEA:13509]
  alpha-D-glucosamine 1-phosphate + acetyl-CoA = N-acetyl-alpha-D-glucosamine 1-phosphate + CoA + H(+) [RHEA:13725]
